L-kynurenine degradation in Friedmanniomyces simplex

Class: Amino-acid degradation. Proteins placed by automatic annotation (unreviewed entries).

Sub-pathway: L-alanine and anthranilate from L-kynurenine
Step 1 of 1: kynureninase (EC 3.7.1.3). Genes: BNA5 (B0A55_06398, A0A4U0XI74)
  3-hydroxy-L-kynurenine + H2O = 3-hydroxyanthranilate + L-alanine + H(+) [RHEA:25143]
  L-kynurenine + H2O = anthranilate + L-alanine + H(+) [RHEA:16813]
